# Protein Synthesis: Alanine (SMP0119369, PW120592)

Organism: Bos taurus
Category: Protein Pathway
Propagated by homology from SMP0100356

## Description
Protein synthesis is an essential life process that builds the important large amino acid macromolecules that function as enzymes, antibodies, and cellular structural components. Although synthesis begins with the transcription of DNA into RNA, this pathway depicts the reactions that occur during translation. Transcribed messenger RNA (mRNA), which contains the genetic code to direct protein synthesis, is transported out of the nucleus and becomes bound to ribosomes in the cytoplasm or endoplasmic reticulum. The amino acids required to assemble polypeptide chains are delivered to the ribosomes using transfer RNA (tRNA). Each tRNA molecule has both a binding site for a specific amino acid and a three-nucleotide sequence called the anticodon that forms three complementary base pairs with an mRNA codon. Charging or loading the appropriate amino acid onto its tRNA is carried out by an aminoacyl-tRNA synthetase (aaRS or ARS), also called tRNA-ligase. This enzyme catalyzes the esterification of an amino acid to one of all its compatible tRNAs to form an aminoacyl-tRNA. Each of the twenty amino acids has a corresponding aa-tRNA made by a specific aminoacyl-tRNA synthetase. Ribosomes match the anticodons of the charged tRNA molecules with successive codons of the mRNA. After a match is found, the ribosome transfers the amino acid from the matching tRNA onto the growing peptide chain via a reaction termed peptide condensation, and the tRNAs, no longer carrying amino acids, are released.

## Proteins
40S ribosomal protein S8 (RPS8, Q5E958); AARS protein (AARS1, A6QLT9); 40S ribosomal protein S7 (RPS7, A6H769); 40S ribosomal protein S9 (RPS9, A6QLG5); 40S ribosomal protein S6 (RPS6, Q5E995); 40S ribosomal protein S12 (RPS12, Q76I81); 40S ribosomal protein S13 (RPS13, Q56JX8); 40S ribosomal protein S11 (RPS11, Q3T0V4); 40S ribosomal protein S10 (RPS10, Q3T0F4); 60S ribosomal protein L10a (RPL10A, Q5E9E6); 60S ribosomal protein L9 (RPL9, Q3SYR7); 40S ribosomal protein S2 (RPS2, O18789); 60S ribosomal protein L8 (RPL8, Q3T0S6); 60S ribosomal protein L12 (RPL12, P61284); 40S ribosomal protein S5 (RPS5, Q5E988); 60S ribosomal protein L13a (RPL13A, Q3SZ90); 40S ribosomal protein S3 (RPS3, Q3T169); 60S ribosomal protein L11 (RPL11, Q3T087); 40S ribosomal protein S4 (RPS4X, P79103); 60S ribosomal protein L10 (RPL10, Q9XSI3); 40S ribosomal protein S3a (RPS3A, Q56JV9); 60S ribosomal protein L15 (RPL15, Q5EAD6); 60S ribosomal protein L14 (RPL14, Q3T0U2); 60S ribosomal protein L13 (RPL13, Q56JZ1); Similar to ribosomal protein L21 (RPL21, Q861S4); 60S ribosomal protein L18a (RPL18A, Q3T003); 60S ribosomal protein L17 (RPL17, Q3T025); 60S ribosomal protein L19 (RPL19, Q3T0W9); 60S ribosomal protein L18 (RPL18, Q5E973); 60S ribosomal protein L37 (RPL37, P79244); 60S ribosomal protein L36 (RPL36, Q3T171); 40S ribosomal protein S30 (FAU, P62866); 60S ribosomal protein L36a (RPL36A, Q3SZ59); 40S ribosomal protein S29 (RPS29, P62276); 60S ribosomal protein L37a (RPL37A, Q3MIC0); 40S ribosomal protein SA (RPSA, P26452); 60S ribosomal protein L39 (RPL39, Q3T051); Ubiquitin-60S ribosomal protein L40 (UBA52, P63048); 60S ribosomal protein L38 (RPL38, Q32PB9); Receptor of activated protein C kinase 1 (RACK1, P63243); 60S ribosomal protein L3 (RPL3, P39872); 60S acidic ribosomal protein P2 (RPLP2, P42899); 60S acidic ribosomal protein P1 (RPLP1, Q56K14); 60S ribosomal protein L4 (RPL4, Q58DW0); 60S acidic ribosomal protein P0 (RPLP0, Q95140); 60S ribosomal protein L7a (RPL7A, Q2TBQ5); 60S ribosomal protein L6 (RPL6, Q58DQ3); 60S ribosomal protein L7 (RPL7, Q58DT1); 60S ribosomal protein L5 (RPL5, Q58DW5); 40S ribosomal protein S16 (RPS16, Q3T0X6); 60S ribosomal protein L23 (RPL23, Q3T057); 60S ribosomal protein L23a (RPL23A, Q24JY1); 40S ribosomal protein S15a (RPS15A, Q76I82); 60S ribosomal protein L24 (RPL24, Q862I1); 40S ribosomal protein S15 (RPS15, Q56K10); Ribosomal protein L22 (RPL22, F1N301); Similar to ribosomal protein S14 (Q862B7); 60S ribosomal protein L27 (RPL27, P61356); 40S ribosomal protein S20 (RPS20, Q3ZBH8); 60S ribosomal protein L26 (RPL26, P61257); 40S ribosomal protein S17 (RPS17, A5PK63); 40S ribosomal protein S19 (RPS19, Q32PD5); 60S ribosomal protein L27a (RPL27A, Q56K03); 40S ribosomal protein S18 (RPS18, Q3T0R1); 60S ribosomal protein L31 (RPL31, Q56JX3); 40S ribosomal protein S21 (RPS21, Q32PB8); 60S ribosomal protein L28 (RPL28, Q3T0L7); 60S ribosomal protein L30 (RPL30, Q3T0D5); 40S ribosomal protein S24 (RPS24, Q56JU9); 60S ribosomal protein L29 (RPL29, Q58DW3); 40S ribosomal protein S23 (RPS23, Q3T199); 60S ribosomal protein L35 (RPL35, Q3MHM7); 40S ribosomal protein S28 (RPS28, Q56JX6); 40S ribosomal protein S26 (RPS26, Q56JV1); 60S ribosomal protein L32 (RPL32, Q3SZQ6); 60S ribosomal protein L35a (RPL35A, Q56JY1); 40S ribosomal protein S27 (RPS27, Q2KHT7); Ribosomal protein L34 (RPL34, F1ML72); 40S ribosomal protein S25 (RPS25, Q56JX5)

## Metabolites
Adenosine monophosphate; Adenosine triphosphate; L-Alanine; Pyrophosphate

## Reactions
1. tRNA(Ala) + L-Alanine + Adenosine triphosphate => L-Alanyl-tRNA(Ala) + Adenosine monophosphate + Pyrophosphate; catalyst: AARS protein (AARS1); EC 6.1.1.7; in Cytoplasm
2. L-Alanyl-tRNA(Ala) + Large 60S Ribosomal Subunit (Bos taurus)_Small 40S Ribosomal Subunit (Bos taurus)_mRNA (RPS16, RPS3A, RPSA, RPS11, RPS28, RPS2, RPS20, RPS8, RPS4X, RPS10, RPS23, RPS21, RPS7, RPS3, RPS9, RPS19, RPS25, RPS6, RPS18, RPS26, RPS24, RPS17, RPS5, RPS13, RPS15A, RPS29, RPS15, FAU, RPS27, RACK1, RPS12, RPL39, RPL4, RPL17, RPL28, RPL18A, RPL27, RPL27A, RPLP2, RPLP0, RPL36A, RPL18, RPL10A, RPL23, RPL36, RPL13, RPLP1, RPL35, RPL9, RPL24, RPL29, RPL35A, RPL10, RPL32, RPL37, RPL22, RPL7A, RPL14, RPL6, RPL21, RPL8, RPL13A, RPL37A, RPL15, RPL34, RPL11, RPL7, RPL12, UBA52, RPL19, RPL30, RPL3, RPL23A, RPL38, RPL5, RPL31, RPL26) => L-Alanyl-tRNA(Ala)_Large 60S Ribosomal Subunit (Bos taurus)_Small 40S Ribosomal Subunit (Bos taurus)_mRNA (RPS16, RPS3A, RPSA, RPS11, RPS28, RPS2, RPS20, RPS8, RPS4X, RPS10, RPS23, RPS21, RPS7, RPS3, RPS9, RPS19, RPS25, RPS6, RPS18, RPS26, RPS24, RPS17, RPS5, RPS13, RPS15A, RPS29, RPS15, FAU, RPS27, RACK1, RPS12, RPL39, RPL4, RPL17, RPL28, RPL18A, RPL27, RPL27A, RPLP2, RPLP0, RPL36A, RPL18, RPL10A, RPL23, RPL36, RPL13, RPLP1, RPL35, RPL9, RPL24, RPL29, RPL35A, RPL10, RPL32, RPL37, RPL22, RPL7A, RPL14, RPL6, RPL21, RPL8, RPL13A, RPL37A, RPL15, RPL34, RPL11, RPL7, RPL12, UBA52, RPL19, RPL30, RPL3, RPL23A, RPL38, RPL5, RPL31, RPL26); in Cytoplasm

## Linked pathways
Alanine Metabolism (SMP0087164) via L-Alanine

## References
PMID 10684968, PMID 7948030, PMID 16305752, PMID 10841175, PMID 12658628, PMID 19393038, PMID 7588717, PMID 1170880, PMID 6254502